Organism: Ureibacillus antri. Proteins placed by automatic annotation (unreviewed entries).

Sub-pathway: sulfite from sulfate
Step 1 of 3: sulfate adenylyltransferase (EC 2.7.7.4). Genes: sat (EK386_17520, A0A432L8E3)
  sulfate + ATP + H(+) = adenosine 5'-phosphosulfate + diphosphate [RHEA:18133]
Step 2 of 3: adenylyl-sulfate kinase (EC 2.7.1.25). Genes: cysC (EK386_17515, A0A432L854)
  adenosine 5'-phosphosulfate + ATP = 3'-phosphoadenylyl sulfate + ADP + H(+) [RHEA:24152]

Sub-pathway: hydrogen sulfide from sulfite (NADPH route)
Step 1 of 1: assimilatory sulfite reductase (NADPH) (EC 1.8.1.2). Genes: cysI (EK386_02590, A0A432LIB8)
  hydrogen sulfide + 3 NADP(+) + 3 H2O = sulfite + 3 NADPH + 4 H(+) [RHEA:13801]

Pathway: hydrogen sulfide biosynthesis (sulfur metabolism) in Ureibacillus antri.
